One subsystem of Minicystis-rosea (paromita98/RECONSTRUCTION-OF-GENOME-SCALE-METABOLIC-MODEL), a genome-scale metabolic model of Minicystis rosea: 6 reactions and 6 genes.

- MTTL + O-Acetyl-L-homoserine => H+ + L-Methionine + Acetate in the cytosol. O-acetyl-L-homoserine:methanethiol 3-amino-3-carboxypropyltransferase (EC 2.5.1.49), encoded by NZ_CP016211_1_13110910_13112079.
- O-Acetyl-L-homoserine + H2S => Acetate + Homocysteine in the cytosol. O-acetyl-L-homoserine:hydrogen sulfide S-(3-amino-3-carboxypropyl)transferase (EC 2.5.1.49), encoded by NZ_CP016211_1_13110910_13112079.
- methylthioribose-1-phosphate <=> methylthioribulose-1-phosphate in the cytosol. 5-Methylthio-5-deoxy-D-ribose-1-phosphate ketol-isomerase (EC 5.3.1.23), encoded by NZ_CP016211_1_249470_250471.
- H2S2O3 + O-Acetyl-L-serine + trdrd => H+ + Acetate + Sulfite + L-Cysteine + trdox in the cytosol. O3-acetyl-L-serine:thiosulfate 2-amino-2-carboxyethyltransferase (reducing, L-cysteine-forming) (EC 2.5.1.47), encoded by NZ_CP016211_1_13110910_13112079 or NZ_CP016211_1_445820_444930 or NZ_CP016211_1_7557097_7556162 or NZ_CP016211_1_7750677_7749769 or NZ_CP016211_1_9797325_9798239.
- 5-Deoxyribose-1-phosphate <=> 5-deoxy-D-ribulose-1-phosphate-c0 in the cytosol. S-methyl-5-thioribose-1-phosphate isomerase (EC 5.3.1.23), encoded by NZ_CP016211_1_249470_250471.
- 5-deoxy-D-ribulose-1-phosphate-c0 <=> Acetaldehyde + Glycerone-phosphate in the cytosol. 5-deoxyribulose-1-phosphate aldolase (EC 4.1.2.62), no gene assigned.

Genes: NZ_CP016211_1_13110910_13112079, NZ_CP016211_1_249470_250471, NZ_CP016211_1_445820_444930, NZ_CP016211_1_7557097_7556162, NZ_CP016211_1_7750677_7749769, NZ_CP016211_1_9797325_9798239

Subsystem: S-methyl-5-thio-alpha-D-ribose 1-phosphate degradation III